Organism: Daphnia sinensis. Proteins placed by automatic annotation (unreviewed entries).

Member: cytochrome-c oxidase (EC 7.1.1.9). Genes: COI (A0A1C9J739)
  4 Fe(II)-[cytochrome c] + O2 + 8 H(+)(in) = 4 Fe(III)-[cytochrome c] + 2 H2O + 4 H(+)(out) [RHEA:11436]

Pathway: oxidative phosphorylation (energy metabolism) in Daphnia sinensis.
